L-glutamate biosynthesis via GLT pathway in Lentinus tigrinus ALCF2SS1-6

Class: Amino-acid biosynthesis. Proteins placed by automatic annotation (unreviewed entries).

Sub-pathway: L-glutamate from 2-oxoglutarate and L-glutamine (NAD(+) route)
Step 1 of 1: glutamate synthase (NADH) (EC 1.4.1.14). Genes: L227DRAFT_649066 (A0A5C2SR36)
  2 L-glutamate + NAD(+) = L-glutamine + 2-oxoglutarate + NADH + H(+) [RHEA:13753]
